Organism: Variibacter gotjawalensis. Proteins placed by automatic annotation (unreviewed entries).

Sub-pathway: GMP from guanine
Step 1 of 1: hypoxanthine phosphoribosyltransferase (EC 2.4.2.8); xanthine phosphoribosyltransferase (EC 2.4.2.22). Genes: gpt (GJW-30_1_02667, A0A0S3PW92)
  GMP + diphosphate = guanine + 5-phospho-alpha-D-ribose 1-diphosphate [RHEA:25424]
  IMP + diphosphate = hypoxanthine + 5-phospho-alpha-D-ribose 1-diphosphate [RHEA:17973]
  XMP + diphosphate = xanthine + 5-phospho-alpha-D-ribose 1-diphosphate [RHEA:10800]

Pathway: GMP biosynthesis via salvage pathway (purine metabolism) in Variibacter gotjawalensis.
